Citrate cycle (TCA cycle) in Solilutibacter oculi
Subsystem of 2172536.3 (emmamglass/ProbioticsAndWomensHealth), a genome-scale metabolic model of Solilutibacter oculi. It holds 13 reactions and 20 genes.
The model file names no subsystems; reactions are grouped by the subsystem or pathway that their identifiers have in BiGG, VMH, KEGG or MetaCyc, so a group may be only a fragment of its pathway.
Gene identifiers with a prefix, such as lue:DCD74_08040, appear to be sequence matches in KEGG and can belong to other species.

reaction | equation | compartment | EC | gene rule | PMID
Succinate Thiokinase | ATP + CoA + Succinate <=> ADP + Phosphate + Succinyl-CoA | cytosol | 6.2.1.5 | lue:DCD74_08040 or lue:DCD74_08045 | -
2-oxoacid dehydrogenase family protein | Dihydrolipoamide-E + Succinyl-CoA <=> S-Succinyldihydrolipoamide-E + CoA | cytosol | 2.3.1.61 | lue:DCD74_03790 | -
2-oxoglutarate dehydrogenase E1 component, putative / oxoglutarate decarboxylase, putative / alpha-ketoglutaric dehydrogenase, putative | Enzyme N6-(lipoyl)lysine + 3-Carboxy-1-hydroxypropyl-ThPP <=> S-Succinyldihydrolipoamide-E + TPP | cytosol | 1.2.4.2 | lue:DCD74_03795 | -
2-Oxoglutarate Dehydrogenase E1 Component, Putative / Oxoglutarate Decarboxylase, Putative / Alpha-Ketoglutaric Dehydrogenase, Putative | 2-Oxoglutarate + TPP + H+ => CO2 + 3-Carboxy-1-hydroxypropyl-ThPP | cytosol | 1.2.4.2 | lue:DCD74_03795 | -
Complex_II | Succinate + Q <=> Fumarate + QH2 | cytosol | 1.3.5.1 | lue:DCD74_04660 or lue:DCD74_04655 or caba:SBC2_75270 or lue:DCD74_04665 or lue:DCD74_04650 | -
Fumarate Hydratase | L-Malate <=> H2O + Fumarate | cytosol | 4.2.1.2 | lue:DCD74_03820 or lue:DCD74_04755 | -
Malate Dehydrogenase (Nad) | NAD + L-Malate <=> NADH + Oxaloacetate + H+ | cytosol | 1.1.1.299, 1.1.1.37 | lue:DCD74_01710 | -
Citrate Synthase | H2O + Acetyl-CoA + Oxaloacetate => CoA + H+ + Citrate | cytosol | 2.3.3.1, 2.3.3.16, 2.3.3.3 | lue:DCD74_00210 | -
Aconitate Hydratase | Citrate <=> H2O + cis-Aconitate | cytosol | 4.2.1.3, 4.2.1.4 | lue:DCD74_04135 or ntr:B0W44_06570 or lue:DCD74_04140 or hyf:DTO96_101282 or pad:TIIST44_09315 | -
Aconitate Hydratase, Cytoplasmic, Putative / Citrate Hydro-Lyase/Aconitase, Putative | cis-Aconitate + H2O <=> Isocitrate | cytosol | 4.2.1.3 | lue:DCD74_04135 or ntr:B0W44_06570 or lue:DCD74_04140 or hyf:DTO96_101282 or pad:TIIST44_09315 | -
Isocitrate:Nadp+ Oxidoreductase | Isocitrate + NADP <=> NADPH + H+ + Oxalosuccinate | cytosol | 1.1.1.42 | lue:DCD74_11000 | -
IDH (ambiguous) | Oxalosuccinate + H+ => CO2 + 2-Oxoglutarate | cytosol | 1.1.1.42, 4.1.1.- | lue:DCD74_11000 | -
Isocitrate dehydrogenase (NAD+) | NAD + Isocitrate => NADH + CO2 + 2-Oxoglutarate | cytosol | 1.1.1.286, 1.1.1.41 | lue:DCD74_02665 | -

Genes: lue:DCD74_03795, lue:DCD74_11000, lue:DCD74_04135, ntr:B0W44_06570, lue:DCD74_04140, hyf:DTO96_101282, pad:TIIST44_09315, lue:DCD74_03790, lue:DCD74_08040, lue:DCD74_08045, lue:DCD74_04660, lue:DCD74_04655, caba:SBC2_75270, lue:DCD74_04665, lue:DCD74_04650, lue:DCD74_02665, lue:DCD74_00210, lue:DCD74_03820, lue:DCD74_04755, lue:DCD74_01710